GDP-L-fucose biosynthesis II (from L-fucose)

Organism: Zea mays
Source: MaizeCyc Gramene table (computationally predicted pathway/genome database)

Identifier: PWY-6
Synonyms: GDP-L-fucose biosynthesis (salvage pathway)
Pathway class: GDP-sugar Biosynthesis
Evidence in the reference record: author statement, experimental
References: PMID 5704313

Summary (from the reference record of this pathway):
General Information: L-Fucose is an important monosaccharide found in a diverse array of organisms. It is a carbohydrate component of bacterial lipopolysaccharides, mammalian and plant glycoproteins (such as the human antigenic glycoproteins or glycolipids of erythrocyte membranes) and various plant cell wall polysaccharides. It is found in xyloglucans and rhamnogalacturonans I and II. Fucosylation is performed by fucosyltransferases which require the activated form GDP-L-fucose (GDP-Fuc) as the donor substrate. The formation of UDP-Fuc occurs via two routes: a) a salvage pathway leading to the formation of UDP-Fuc from free L-fucose (this pathway), and b) a de novo synthesis route from GDP-D-mannose (GDP-L-fucose biosynthesis I (from GDP-D-mannose)). In plants, biosynthesis of GDP-L-fucose is thought to occur mainly through de novo synthesis. The primary role of the sugar salvage pathways is presumed to be in the recycling of sugars derived from the turnover of macromolecules such as polysaccharides, galactolipids and proteoglycans, which have sugar components. Although the presence of GDP-L-fucose pyrophosphorylase activity in sycamore cell cultures and corn roots has been suggested [PMID 5704313, 646802] no enzyme of this pathway have yet been described in plants.

Reactions in order:
1. L-fucopyranose + ATP => β-L-fucose 1-phosphate + ADP + H+ (EC 2.7.1.52; FUCOKINASE-RXN)
   enzyme: Galactokinase, encoded by GBWI-82239
2. H+ + β-L-fucose 1-phosphate + GTP => GDP-β-L-fucose + diphosphate (EC 2.7.7.30; 2.7.7.30-RXN)
   enzyme: Galactokinase, encoded by GBWI-82239

Genes (1): GBWI-82239
